Iron-sulfur cluster biosynthesis in Acetivibrio thermocellus ATCC 27405

Class: Cofactor biosynthesis. Proteins placed by automatic annotation (unreviewed entries).

Member: cysteine desulfurase (EC 2.8.1.7). Genes: iscS (Cthe_0720, A3DDC6)
  (sulfur carrier)-H + L-cysteine = (sulfur carrier)-SH + L-alanine [RHEA:43892]
